A KEGG organism pathway
Organism: Phaenicophaeus curvirostris (chestnut-breasted malkoha) (Eukaryotes > Animals > Birds > other Neoaves)
Projected from a reference pathway through KEGG orthologs, so not all of it need apply to this organism.
Only part of this genome's gene assignments is listed here.

Reaction sequence 1 (genes listed for only part of it)
1) (6Z,9Z,12Z,15Z,18Z,21Z)-Tetracosahexaenoyl-CoA => (2E,6Z,9Z,12Z,15Z,18Z,21Z)-Tetracosaheptaenoyl-CoA. (6Z,9Z,12Z,15Z,18Z,21Z)-Tetracosahexaenoyl-CoA + Oxygen <=> (2E,6Z,9Z,12Z,15Z,18Z,21Z)-Tetracosaheptaenoyl-CoA + Hydrogen peroxide (R07934, EC 1.3.3.6). Catalysed by acyl-CoA oxidase: ACOX3 (138720290), ACOX1 (138728958).
2) (2E,6Z,9Z,12Z,15Z,18Z,21Z)-Tetracosaheptaenoyl-CoA => (3R,6Z,9Z,12Z,15Z,18Z,21Z)-3-Hydroxytetracosahexaenoyl-CoA. Reaction R07935.
3) (3R,6Z,9Z,12Z,15Z,18Z,21Z)-3-Hydroxytetracosahexaenoyl-CoA => (6Z,9Z,12Z,15Z,18Z,21Z)-3-Oxotetracosahexaenoyl-CoA. Reaction R07936.
4) (6Z,9Z,12Z,15Z,18Z,21Z)-3-Oxotetracosahexaenoyl-CoA => (4Z,7Z,10Z,13Z,16Z,19Z)-Docosahexaenoyl-CoA. (4Z,7Z,10Z,13Z,16Z,19Z)-Docosahexaenoyl-CoA + Acetyl-CoA <=> CoA + (6Z,9Z,12Z,15Z,18Z,21Z)-3-Oxotetracosahexaenoyl-CoA (R07937, EC 2.3.1.16, 2.3.1.176). Catalysed by acetyl-CoA acyltransferase 1: ACAA1 (138722186); sterol carrier protein 2: SCP2 (138723767).
5) New starting compound: (6Z,9Z,12Z,15Z,18Z)-Tetracosapentaenoyl-CoA => (2E,6Z,9Z,12Z,15Z,18Z)-Tetracosahexaenoyl-CoA. (6Z,9Z,12Z,15Z,18Z)-Tetracosapentaenoyl-CoA + Oxygen <=> (2E,6Z,9Z,12Z,15Z,18Z)-Tetracosahexaenoyl-CoA + Hydrogen peroxide (R07950, EC 1.3.3.6). Catalysed by acyl-CoA oxidase: ACOX3, ACOX1.
6) (2E,6Z,9Z,12Z,15Z,18Z)-Tetracosahexaenoyl-CoA => (3R,6Z,9Z,12Z,15Z,18Z)-3-Hydroxytetracosapentaenoyl-CoA. Reaction R07951.
7) (3R,6Z,9Z,12Z,15Z,18Z)-3-Hydroxytetracosapentaenoyl-CoA => (6Z,9Z,12Z,15Z,18Z)-3-Oxotetracosapentaenoyl-CoA. Reaction R07952.
8) (6Z,9Z,12Z,15Z,18Z)-3-Oxotetracosapentaenoyl-CoA => (4Z,7Z,10Z,13Z,16Z)-Docosapentaenoyl-CoA. (4Z,7Z,10Z,13Z,16Z)-Docosapentaenoyl-CoA + Acetyl-CoA <=> CoA + (6Z,9Z,12Z,15Z,18Z)-3-Oxotetracosapentaenoyl-CoA (R07953, EC 2.3.1.16, 2.3.1.176). Catalysed by acetyl-CoA acyltransferase 1: ACAA1; sterol carrier protein 2: SCP2.

Further reactions
  (4Z,7Z,10Z,13Z,16Z,19Z)-Docosahexaenoyl-CoA => (4Z,7Z,10Z,13Z,16Z,19Z)-Docosahexaenoic acid. (4Z,7Z,10Z,13Z,16Z,19Z)-Docosahexaenoyl-CoA + H2O <=> CoA + (4Z,7Z,10Z,13Z,16Z,19Z)-Docosahexaenoic acid (R08180, EC 3.1.2.2). Catalysed by acyl-coenzyme A thioesterase 1/2/4: 138721224.
  Palmitoyl-CoA => Hexadecanoic acid. Palmitoyl-CoA + H2O <=> CoA + Hexadecanoic acid (R01274, EC 3.1.2.2). Catalysed by acyl-coenzyme A thioesterase 1/2/4: 138721224; acyl-coenzyme A thioesterase 7: ACOT7 (138729954).
  3-Oxostearoyl-CoA + NADPH + H+ => NADP+ + 3-Hydroxyoctadecanoyl-CoA. 3-Oxostearoyl-CoA + NADPH + H+ <=> 3-Hydroxyoctadecanoyl-CoA + NADP+ (R07759, EC 1.1.1.330). Catalysed by 17beta-estradiol 17-dehydrogenase / very-long-chain 3-oxoacyl-CoA reductase: HSD17B12 (138721162).
  3-Hydroxyoctadecanoyl-CoA => (2E)-Octadecenoyl-CoA. 3-Hydroxyoctadecanoyl-CoA <=> (2E)-Octadecenoyl-CoA + H2O (R07760, EC 4.2.1.134). Catalysed by very-long-chain (3R)-3-hydroxyacyl-CoA dehydratase: HACD1 (138721928), HACD2 (138722816), HACD3 (138725456), HACD4 (138733037).
  NADPH + H+ + (2E)-Octadecenoyl-CoA => Stearoyl-CoA. (2E)-Octadecenoyl-CoA + NADPH + H+ <=> Stearoyl-CoA + NADP+ (R07761, EC 1.3.1.93). Catalysed by very-long-chain enoyl-CoA reductase: 138723201.
  Stearoyl-CoA => Oleoyl-CoA. Stearoyl-CoA + 2 Ferrocytochrome b5 + Oxygen + 2 H+ <=> Oleoyl-CoA + 2 Ferricytochrome b5 + 2 H2O (R02222, EC 1.14.19.1). Catalysed by stearoyl-CoA desaturase (Delta-9 desaturase): SCD5 (138719994), SCD (138724326).
  Oleoyl-CoA => (9Z)-Octadecenoic acid. Oleoyl-CoA + H2O <=> CoA + (9Z)-Octadecenoic acid (R08176, EC 3.1.2.2). Catalysed by acyl-coenzyme A thioesterase 1/2/4: 138721224; acyl-coenzyme A thioesterase 7: ACOT7.
  Linoleoyl-CoA => gamma-Linolenoyl-CoA. Linoleoyl-CoA + 2 Ferrocytochrome b5 + Oxygen + 2 H+ <=> gamma-Linolenoyl-CoA + 2 Ferricytochrome b5 + 2 H2O (R03814, EC 1.14.19.3). Catalysed by acyl-CoA 6-desaturase (Delta-6 desaturase): 138720936.
  gamma-Linolenoyl-CoA => (6Z,9Z,12Z)-Octadecatrienoic acid. gamma-Linolenoyl-CoA + H2O <=> CoA + (6Z,9Z,12Z)-Octadecatrienoic acid (R08181, EC 3.1.2.2). Catalysed by acyl-coenzyme A thioesterase 1/2/4: 138721224; acyl-coenzyme A thioesterase 7: ACOT7.
  Linoleoyl-CoA => Linoleate. Linoleoyl-CoA + H2O <=> CoA + Linoleate (R08177, EC 3.1.2.2). Catalysed by acyl-coenzyme A thioesterase 1/2/4: 138721224; acyl-coenzyme A thioesterase 7: ACOT7.
  (9Z,12Z,15Z)-Octadecatrienoyl-CoA => (6Z,9Z,12Z,15Z)-Octadecatetraenoyl-CoA. (9Z,12Z,15Z)-Octadecatrienoyl-CoA + 2 Ferrocytochrome b5 + Oxygen + 2 H+ <=> (6Z,9Z,12Z,15Z)-Octadecatetraenoyl-CoA + 2 Ferricytochrome b5 + 2 H2O (R07933, EC 1.14.19.3). Catalysed by acyl-CoA 6-desaturase (Delta-6 desaturase): 138720936.
  (9Z,12Z,15Z)-Octadecatrienoyl-CoA => (9Z,12Z,15Z)-Octadecatrienoic acid. (9Z,12Z,15Z)-Octadecatrienoyl-CoA + H2O <=> CoA + (9Z,12Z,15Z)-Octadecatrienoic acid (R08178, EC 3.1.2.2). Catalysed by acyl-coenzyme A thioesterase 1/2/4: 138721224; acyl-coenzyme A thioesterase 7: ACOT7.
  Oleoyl-CoA => (6Z,9Z)-Octadecadienoyl-CoA. Oleoyl-CoA + 2 Ferrocytochrome b5 + Oxygen + 2 H+ <=> (6Z,9Z)-Octadecadienoyl-CoA + 2 Ferricytochrome b5 + 2 H2O (R12167, EC 1.14.19.3). Catalysed by acyl-CoA 6-desaturase (Delta-6 desaturase): 138720936.
  Stearoyl-CoA => Octadecanoic acid. Stearoyl-CoA + H2O <=> CoA + Octadecanoic acid (R08174, EC 3.1.2.2). Catalysed by acyl-coenzyme A thioesterase 1/2/4: 138721224; acyl-coenzyme A thioesterase 7: ACOT7.
  Eicosanoyl-CoA => Icosanoic acid. Eicosanoyl-CoA + H2O <=> CoA + Icosanoic acid (R08175, EC 3.1.2.2). Catalysed by acyl-coenzyme A thioesterase 1/2/4: 138721224.
  (9Z,12Z,15Z,18Z,21Z)-Tetracosapentaenoyl-CoA => (6Z,9Z,12Z,15Z,18Z,21Z)-Tetracosahexaenoyl-CoA. (9Z,12Z,15Z,18Z,21Z)-Tetracosapentaenoyl-CoA + 2 Ferrocytochrome b5 + Oxygen + 2 H+ <=> (6Z,9Z,12Z,15Z,18Z,21Z)-Tetracosahexaenoyl-CoA + 2 Ferricytochrome b5 + 2 H2O (R11110, EC 1.14.19.3). Catalysed by acyl-CoA 6-desaturase (Delta-6 desaturase): 138720936.
  (9Z,12Z,15Z,18Z)-Tetracosatetraenoyl-CoA => (6Z,9Z,12Z,15Z,18Z)-Tetracosapentaenoyl-CoA. (9Z,12Z,15Z,18Z)-Tetracosatetraenoyl-CoA + 2 Ferrocytochrome b5 + Oxygen + 2 H+ <=> (6Z,9Z,12Z,15Z,18Z)-Tetracosapentaenoyl-CoA + 2 Ferricytochrome b5 + 2 H2O (R11111, EC 1.14.19.3). Catalysed by acyl-CoA 6-desaturase (Delta-6 desaturase): 138720936.
  Icosenoyl-CoA => (8Z,11Z)-Icosadienoyl-CoA. Icosenoyl-CoA + 2 Ferrocytochrome b5 + Oxygen + 2 H+ <=> (8Z,11Z)-Icosadienoyl-CoA + 2 Ferricytochrome b5 + 2 H2O (R12168, EC 1.14.19.3). Catalysed by acyl-CoA 6-desaturase (Delta-6 desaturase): 138720936.
  (11Z,14Z,17Z)-Icosatrienoyl-CoA => (8Z,11Z,14Z,17Z)-Icosatetraenoyl-CoA. (11Z,14Z,17Z)-Icosatrienoyl-CoA + 2 Ferrocytochrome b5 + Oxygen + 2 H+ <=> (8Z,11Z,14Z,17Z)-Icosatetraenoyl-CoA + 2 Ferricytochrome b5 + 2 H2O (R12170, EC 1.14.19.3). Catalysed by acyl-CoA 6-desaturase (Delta-6 desaturase): 138720936.
  (5Z,8Z,11Z,14Z,17Z)-Icosapentaenoyl-CoA => (5Z,8Z,11Z,14Z,17Z)-Icosapentaenoic acid. (5Z,8Z,11Z,14Z,17Z)-Icosapentaenoyl-CoA + H2O <=> CoA + (5Z,8Z,11Z,14Z,17Z)-Icosapentaenoic acid (R08179, EC 3.1.2.2). Catalysed by acyl-coenzyme A thioesterase 1/2/4: 138721224.
  (11Z,14Z)-Icosadienoyl-CoA => 8,11,14-Eicosatrienoyl-CoA. (11Z,14Z)-Icosadienoyl-CoA + 2 Ferrocytochrome b5 + Oxygen + 2 H+ <=> 8,11,14-Eicosatrienoyl-CoA + 2 Ferricytochrome b5 + 2 H2O (R12171, EC 1.14.19.3). Catalysed by acyl-CoA 6-desaturase (Delta-6 desaturase): 138720936.
  8,11,14-Eicosatrienoyl-CoA => Dihomo-gamma-linolenate. 8,11,14-Eicosatrienoyl-CoA + H2O <=> CoA + Dihomo-gamma-linolenate (R08182, EC 3.1.2.2). Catalysed by acyl-coenzyme A thioesterase 1/2/4: 138721224.
  Arachidonyl-CoA => Arachidonate. Arachidonyl-CoA + H2O <=> CoA + Arachidonate (R08183, EC 3.1.2.2). Catalysed by acyl-coenzyme A thioesterase 1/2/4: 138721224.
  Palmitoyl-CoA => Sapienoyl-CoA. Palmitoyl-CoA + 2 Ferrocytochrome b5 + Oxygen + 2 H+ <=> Sapienoyl-CoA + 2 Ferricytochrome b5 + 2 H2O (R12172, EC 1.14.19.3). Catalysed by acyl-CoA 6-desaturase (Delta-6 desaturase): 138720936.
  Palmitoyl-CoA => Palmitoleoyl-CoA. Palmitoyl-CoA + 2 Ferrocytochrome b5 + Oxygen + 2 H+ <=> Palmitoleoyl-CoA + 2 Ferricytochrome b5 + 2 H2O (R12173, EC 1.14.19.1). Catalysed by stearoyl-CoA desaturase (Delta-9 desaturase): SCD5, SCD.

Other genes on the map
  ELOVL5 (138717743): elongation of very long chain fatty acids protein 5 [K10244; EC 2.3.1.199]
  ELOVL4 (138717674): elongation of very long chain fatty acids protein 4 [K10249; EC 2.3.1.199]
  138723873: elongation of very long chain fatty acids protein 4 [K10249; EC 2.3.1.199]
  ELOVL7 (138733216): elongation of very long chain fatty acids protein 7 [K10250; EC 2.3.1.199]

Name of this pathway: Biosynthesis of unsaturated fatty acids - Phaenicophaeus curvirostris (chestnut-breasted malkoha)
KEGG pathway pcur01040
Class: Metabolism > Lipid metabolism

Modules complete in this genome
  Fatty acid elongation in endoplasmic reticulum (M00415)
